N-acetylmuramate degradation in Aquella oligotrophica

Class: Amino-sugar metabolism. Proteins placed by automatic annotation (unreviewed entries).

Member: N-acetylmuramic acid 6-phosphate etherase (EC 4.2.1.126). Genes: murQ (CUN60_10405, A0A2I7N8A1)
  N-acetyl-D-muramate 6-phosphate + H2O = N-acetyl-D-glucosamine 6-phosphate + (R)-lactate [RHEA:26410]
